Organism: Falsiruegeria mediterranea M17. Proteins placed by automatic annotation (unreviewed entries).

Member: enoyl-[acyl-carrier-protein] reductase (NADH) (EC 1.3.1.9). Genes: fabI_1 (TRM7615_02669, A0A2R8C9P9), fabI_2 (TRM7615_02874, A0A2R8CAA1)
  a 2,3-saturated acyl-[ACP] + NAD(+) = a (2E)-enoyl-[ACP] + NADH + H(+) [RHEA:10240]
Member: beta-ketoacyl-[acyl-carrier-protein] synthase III (EC 2.3.1.180). Genes: fabH (TRM7615_03149, A0A2R8CB79)
  malonyl-[ACP] + acetyl-CoA + H(+) = 3-oxobutanoyl-[ACP] + CO2 + CoA [RHEA:12080]
Member: 3-hydroxyacyl-[acyl-carrier-protein] dehydratase (EC 4.2.1.59). Genes: fabA (TRM7615_02674, A0A2R8C9R1)
  a (3R)-hydroxyacyl-[ACP] = a (2E)-enoyl-[ACP] + H2O [RHEA:13097]
Member: 3-oxoacyl-[acyl-carrier-protein] reductase (EC 1.1.1.100). Genes: fabG_6 (TRM7615_03002, A0A2R8CAS6)
  a (3R)-hydroxyacyl-[ACP] + NADP(+) = a 3-oxoacyl-[ACP] + NADPH + H(+) [RHEA:17397]
Member: beta-ketoacyl-[acyl-carrier-protein] synthase I (EC 2.3.1.41); beta-ketoacyl-[acyl-carrier-protein] synthase II (EC 2.3.1.179). Genes: fabF_2 (TRM7615_02998, A0A2R8CAL6)
  a fatty acyl-[ACP] + malonyl-[ACP] + H(+) = a 3-oxoacyl-[ACP] + holo-[ACP] + CO2 [RHEA:22836]
  (9Z)-hexadecenoyl-[ACP] + malonyl-[ACP] + H(+) = 3-oxo-(11Z)-octadecenoyl-[ACP] + holo-[ACP] + CO2 [RHEA:55040]
Other members. Genes: accB (TRM7615_01958, A0A2R8C7P8), acpP_2 (TRM7615_03001, A0A2R8CAM9)

Pathway: fatty acid biosynthesis (lipid metabolism) in Falsiruegeria mediterranea M17.
